Phenylalanine, tyrosine and tryptophan biosynthesis in Oleispira sp.
Subsystem of Oleispira_sp__MAG_03__testmultiplegenomes_RAST_fbamodel_SEED_model (TheMEMOLab/SalmonMicrobialGenomeAtlas_SMGA), a genome-scale metabolic model of Oleispira sp.. It holds 20 reactions and 18 genes.
The model file names no subsystems; reactions are grouped by the subsystem or pathway that their identifiers have in BiGG, VMH, KEGG or MetaCyc, so a group may be only a fragment of its pathway.

reaction | equation | compartment | EC | gene rule | PMID
rxn01739_c0: ATP:shikimate 3-phosphotransferase | ATP + Shikimate → ADP + H+ + 3-phosphoshikimate | cytosol_0 | 2.7.1.71 | Oleispira_sp._MAG_03__testmultiplegenomes.RAST.CDS.802 | -
rxn02476_c0: Phosphoenolpyruvate 3 phosphoshikimate 5 O 1 carboxyvinyl transferase | Phosphoenolpyruvate + 3-phosphoshikimate ⇌ Phosphate + 5-O--1-Carboxyvinyl-3-phosphoshikimate | cytosol_0 | 2.5.1.19 | Oleispira_sp._MAG_03__testmultiplegenomes.RAST.CDS.1841 or Oleispira_sp._MAG_03__testmultiplegenomes.RAST.CDS.1841 | -
rxn01255_c0: 5 O 1 Carboxyvinyl 3 phosphoshikimate phosphate lyase chorismate forming | 5-O--1-Carboxyvinyl-3-phosphoshikimate → Phosphate + Chorismate | cytosol_0 | 4.2.3.5 | Oleispira_sp._MAG_03__testmultiplegenomes.RAST.CDS.1811 | -
rxn00727_c0: Chorismate pyruvate-lyase (amino-accepting) | L-Glutamine + Chorismate → Pyruvate + L-Glutamate + H+ + Anthranilate | cytosol_0 | 4.1.3.27 | Oleispira_sp._MAG_03__testmultiplegenomes.RAST.CDS.27 and Oleispira_sp._MAG_03__testmultiplegenomes.RAST.CDS.26 | -
rxn00791_c0: N 5 Phospho D ribosylanthranilate pyrophosphate phosphoribosyl transferase | Anthranilate + PRPP → PPi + H+ + N-5-phosphoribosyl-anthranilate | cytosol_0 | 2.4.2.18 | Oleispira_sp._MAG_03__testmultiplegenomes.RAST.CDS.25 | -
rxn02508_c0: N-(5-Phospho-beta-D-ribosyl)anthranilate ketol-isomerase | N-5-phosphoribosyl-anthranilate ⇌ 1-(2-carboxyphenylamino)-1-deoxyribulose 5-phosphate | cytosol_0 | 5.3.1.24 | Oleispira_sp._MAG_03__testmultiplegenomes.RAST.CDS.2810 | -
rxn02507_c0: 1 2 Carboxyphenylamino 1 deoxy D ribulose 5 phosphate carboxy lyasecyclizing | H+ + 1-(2-carboxyphenylamino)-1-deoxyribulose 5-phosphate → H2O + CO2 + Indoleglycerol phosphate | cytosol_0 | 4.1.1.48 | Oleispira_sp._MAG_03__testmultiplegenomes.RAST.CDS.24 | -
rxn01682_c0: 1S 2R 1 C indol 3 ylglycerol 3 phosphate D glyceraldehyde 3 phosphate lyase | Indoleglycerol phosphate ⇌ Glyceraldehyde3-phosphate + indol | cytosol_0 | 4.1.2.8, 4.2.1.20 | Oleispira_sp._MAG_03__testmultiplegenomes.RAST.CDS.2809 and Oleispira_sp._MAG_03__testmultiplegenomes.RAST.CDS.2808 | -
rxn00474_c0: L serine hydro lyase adding indole L tryptophan forming | L-Serine + indol → H2O + L-Tryptophan | cytosol_0 | 4.2.1.122, 4.2.1.20 | Oleispira_sp._MAG_03__testmultiplegenomes.RAST.CDS.2809 and Oleispira_sp._MAG_03__testmultiplegenomes.RAST.CDS.2808 | -
rxn01256_c0: Chorismate pyruvatemutase | Chorismate → Prephenate | cytosol_0 | 5.4.99.5 | Oleispira_sp._MAG_03__testmultiplegenomes.RAST.CDS.1839 or (Oleispira_sp._MAG_03__testmultiplegenomes.RAST.CDS.2060 or Oleispira_sp._MAG_03__testmultiplegenomes.RAST.CDS.1839) | -
rxn01268_c0: Prephenate:NAD+ oxidoreductase(decarboxylating) | NAD + Prephenate → NADH + CO2 + p-hydroxyphenylpyruvate | cytosol_0 | 1.3.1.12 | Oleispira_sp._MAG_03__testmultiplegenomes.RAST.CDS.1841 or Oleispira_sp._MAG_03__testmultiplegenomes.RAST.CDS.1841 | -
rxn01269_c0: Prephenate:NADP+ oxidoreductase(decarboxylating) | NADP + Prephenate → NADPH + CO2 + p-hydroxyphenylpyruvate | cytosol_0 | 1.3.1.13 | Oleispira_sp._MAG_03__testmultiplegenomes.RAST.CDS.1841 | -
rxn01000_c0: prephenate hydro lyase decarboxylating phenylpyruvate forming | H+ + Prephenate → H2O + CO2 + Phenylpyruvate | cytosol_0 | 4.2.1.51, 4.2.1.91 | Oleispira_sp._MAG_03__testmultiplegenomes.RAST.CDS.1839 or (Oleispira_sp._MAG_03__testmultiplegenomes.RAST.CDS.2060 or Oleispira_sp._MAG_03__testmultiplegenomes.RAST.CDS.1839) | -
rxn00726_c0: chorismate pyruvate lyase amino accepting anthranilate forming | NH3 + Chorismate → H2O + Pyruvate + H+ + Anthranilate | cytosol_0 | 4.1.3.27 | Oleispira_sp._MAG_03__testmultiplegenomes.RAST.CDS.26 and Oleispira_sp._MAG_03__testmultiplegenomes.RAST.CDS.27 | -
rxn01740_c0: Shikimate NADP plus 3 oxidoreductase | NADP + Shikimate ⇌ NADPH + H+ + 3-Dehydroshikimate | cytosol_0 | 1.1.1.25, 1.1.1.282 | Oleispira_sp._MAG_03__testmultiplegenomes.RAST.CDS.1545 | -
rxn01188_c0: 3-Dehydroshikimate hydro-lyase | 3-Dehydroshikimate → H2O + Protocatechuate | cytosol_0 | 4.2.1.118 | Oleispira_sp._MAG_03__testmultiplegenomes.RAST.CDS.2977 | -
rxn01332_c0: Phosphoenolpyruvate D erythrose 4 phosphate C 1 carboxyvinyltransferase phosphate hydrolysing 2 carboxy 2 oxoethyl forming | H2O + Phosphoenolpyruvate + D-Erythrose4-phosphate → Phosphate + DAHP | cytosol_0 | 2.5.1.54, 4.1.2.15 | Oleispira_sp._MAG_03__testmultiplegenomes.RAST.CDS.659 or Oleispira_sp._MAG_03__testmultiplegenomes.RAST.CDS.3308 | -
rxn02212_c0: 2 Dehydro 3 deoxy D arabino heptonate 7 phosphate phosphate lyase cyclyzing | DAHP → Phosphate + 5-Dehydroquinate | cytosol_0 | 4.2.3.4 | Oleispira_sp._MAG_03__testmultiplegenomes.RAST.CDS.801 | -
rxn02213_c0: 3-Dehydroquinate hydro-lyase | 5-Dehydroquinate → H2O + 3-Dehydroshikimate | cytosol_0 | 4.2.1.10 | Oleispira_sp._MAG_03__testmultiplegenomes.RAST.CDS.3103 | -
rxn00525_c0: L-arogenate:NAD+ oxidoreductase | NAD + Pretyrosine → NADH + CO2 + L-Tyrosine | cytosol_0 | 1.3.1.43, 1.3.1.79 | Oleispira_sp._MAG_03__testmultiplegenomes.RAST.CDS.1841 | -